Tricarboxylic acid cycle in Aspergillus nomiae NRRL 13137

Class: Carbohydrate metabolism. Proteins placed by automatic annotation (unreviewed entries).

Sub-pathway: succinate from succinyl-CoA (ligase route)
Step 1 of 1: succinate--CoA ligase (ADP-forming) (EC 6.2.1.5). Genes: ANOM_009785 (A0A0L1INI6), ANOM_007585 (A0A0L1IU94)
  succinate + ATP + CoA = succinyl-CoA + ADP + phosphate [RHEA:17661]

Sub-pathway: fumarate from succinate (eukaryal route)
Step 1 of 1: succinate dehydrogenase (EC 1.3.5.1). Genes: ANOM_006501 (A0A0L1J2G3), ANOM_004462 (A0A0L1J7M8)
  a quinone + succinate = fumarate + a quinol [RHEA:40523]

Not placed at a step:
Other members. Genes: ANOM_001523 (A0A0L1JFR0)
